DNA replication in Psychroflexus aurantiacus

Class: Genetic information processing. Proteins placed by automatic annotation (unreviewed entries).

Member: ribonucleoside-diphosphate reductase (EC 1.17.4.1). Genes: G3567_02595 (A0A6B3R2S0), G3567_12560 (A0A6B3R613)
  a 2'-deoxyribonucleoside 5'-diphosphate + [thioredoxin]-disulfide + H2O = a ribonucleoside 5'-diphosphate + [thioredoxin]-dithiol [RHEA:23252]
Other members. Genes: G3567_02600 (A0A6B3QY01)
